Organism: Parendozoicomonas haliclonae. Proteins placed by automatic annotation (unreviewed entries).

Sub-pathway: glycolate from 2-phosphoglycolate
Step 1 of 1: phosphoglycolate phosphatase (EC 3.1.3.18). Genes: gph_1 (EHSB41UT_00545, A0A1X7AET1)
  2-phosphoglycolate + H2O = glycolate + phosphate [RHEA:14369]

Pathway: glycolate biosynthesis (organic acid metabolism) in Parendozoicomonas haliclonae.
